RNA processing > organelle machinery > pre-RNA splicing > mitochondrial RNA splicing > splicing factor (MISF26)
Manihot esculenta, MapMan bin assignment (MapMan store resource 540)

Identifier: 16.6.1.2.11
Parent bin: RNA processing > organelle machinery > pre-RNA splicing > mitochondrial RNA splicing

Genes assigned to this bin (1):
- LOC110604218 (pentatricopeptide repeat-containing protein At1g66345, mitochondrial)
